Organism: Paenibacillus rhizovicinus. Proteins placed by automatic annotation (unreviewed entries).

Member: mannonate dehydratase (EC 4.2.1.8). Genes: uxuA (GZH47_08705, A0A6C0NXF4), GZH47_10300 (A0A6C0NYK8), uxuA (GZH47_21455, A0A6C0P3S5)
  D-mannonate = 2-dehydro-3-deoxy-D-gluconate + H2O [RHEA:20097]
Member: glucuronate isomerase (EC 5.3.1.12). Genes: uxaC (GZH47_21175, A0A6C0P3N9)
  aldehydo-D-galacturonate = keto-D-tagaturonate [RHEA:27702]
  D-glucuronate = D-fructuronate [RHEA:13049]

Pathway: pentose and glucuronate interconversion (carbohydrate metabolism) in Paenibacillus rhizovicinus.
